A KEGG organism pathway
Organism: Aquarana catesbeiana (American bullfrog) (Eukaryotes > Animals > Amphibians > Anura)
Genes are placed on KEGG's reference pathway by orthology. The organism may not use every step.

## Interactions and regulation (reference wiring, genes placed by orthology)
* Key: -> activation, -| inhibition, => induced expression, =| repressed expression, --- binding, -+- dissociation, ..> indirect effect, -/- lost interaction, ... state change.
* RPTOR --- MTOR
* MTOR --- MLST8
* the complex of RPTOR + MTOR + MLST8 -| the complex of ULK2 + ATG13 + ATG101 (phosphorylation)
* the complex of RPTOR + MTOR + MLST8 -> IGBP1
* IGBP1 -> PPP2CB/PPP2CA
* PPP2CB/PPP2CA -| the complex of ULK2 + ATG13 + ATG101 (dephosphorylation)
* ULK2 -> ATG13
* ATG13 --- ATG101
* PIK3C3 -> 1-Phosphatidyl-D-myo-inositol (phosphorylation)
* ATG10 -> ATG12
* ATG5 --- ATG12
* ATG16L1 --- the complex of ATG12 + ATG5
* the complex of ATG16L1 + ATG12 + ATG5 -> GABARAPL1/GABARAPL2 (indirect effect)
* the complex of ATG16L1 + ATG12 + ATG5 -> ATG3
* ATG3 -> GABARAPL1/GABARAPL2
* ATG4C group (ATG4C, ATG4A, ATG4D, ATG4B) -> GABARAPL1/GABARAPL2
* ATG4C group -| the complex of GABARAPL1/GABARAPL2 + Phosphatidylethanolamine
* ATG7 -> ATG12; GABARAPL1/GABARAPL2

## Genes
* PIK3C3 (141131446): phosphatidylinositol 3-kinase catalytic subunit type 3 isoform X1 [K00914; EC 2.7.1.137]
* PPP2CB (141107607): serine/threonine-protein phosphatase 2A catalytic subunit beta isoform [K04382; EC 3.1.3.16]
* PPP2CA (141132423): serine/threonine-protein phosphatase 2A catalytic subunit alpha isoform [K04382; EC 3.1.3.16]
* MTOR (141111288): serine/threonine-protein kinase mTOR isoform X1 [K07203; EC 2.7.11.1]
* RPTOR (141113629): regulatory-associated protein of mTOR isoform X1 [K07204]
* MLST8 (141148767): target of rapamycin complex subunit LST8 [K08266]
* ULK2 (141128139): serine/threonine-protein kinase ULK2 [K08269; EC 2.7.11.1]
* ATG13 (141112002): autophagy-related protein 13 [K08331]
* PIK3R4 (141144551): phosphoinositide-3-kinase, regulatory subunit 4 [K08333; EC 2.7.11.1]
* BECN1 (141113567): beclin [K08334]
* ATG12 (141110883): ubiquitin-like protein ATG12 [K08336]
* ATG7 (141103114): ubiquitin-like modifier-activating enzyme ATG7 [K08337]
* ATG5 (141140153): autophagy-related protein 5 [K08339]
* GABARAPL1 (141105966): GABA(A) receptor-associated protein [K08341]
* GABARAPL2 (141112822): GABA(A) receptor-associated protein [K08341]
* ATG4C (141103819): cysteine protease ATG4 [K08342; EC 3.4.22.-]
* ATG4A (141108123): cysteine protease ATG4 [K08342; EC 3.4.22.-]
* ATG4D (141122231): cysteine protease ATG4 [K08342; EC 3.4.22.-]
* ATG4B (141139530): cysteine protease ATG4 [K08342; EC 3.4.22.-]
* ATG3 (141128776): ubiquitin-like-conjugating enzyme ATG3 [K08343]
* IGBP1 (141108819): immunoglobulin-binding protein 1 [K17606]
* ATG10 (141135673): ubiquitin-like-conjugating enzyme ATG10 [K17888]
* ATG16L1 (141139555): autophagy-related protein 16-1 [K17890]
* ATG2A (141112241): autophagy-related protein 2 [K17906]
* ATG2B (141116739): autophagy-related protein 2 [K17906]
* ATG9B (141145697): autophagy-related protein 9 [K17907]
* ATG9A (141147203): autophagy-related protein 9 [K17907]
* WIPI1 (141113775): autophagy-related protein 18 [K17908]
* WIPI2 (141146671): autophagy-related protein 18 [K17908]
* ATG101 (141127540): autophagy-related protein 101 [K19730]

This pathway is Autophagy - other - Aquarana catesbeiana (American bullfrog).
KEGG pathway acat04136
Class: Cellular Processes > Transport and catabolism
